Novobiocin biosynthesis - Altererythrobacter rubellus
KEGG pathway arue00401
Organism: Altererythrobacter rubellus (Prokaryotes > Bacteria > Alphaproteobacteria > Altererythrobacter)
The steps and any description are KEGG's general ones. This genome's genes are matched to them by orthology.
Only part of this genome's gene assignments is listed here.
Class: Metabolism > Biosynthesis of other secondary metabolites

## Reactions
L-Tyrosine <=> 3-(4-Hydroxyphenyl)pyruvate. L-Tyrosine + 2-Oxoglutarate <=> 3-(4-Hydroxyphenyl)pyruvate + L-Glutamate (R00734, EC 2.6.1.57, 2.6.1.9). Catalysed by histidinol-phosphate aminotransferase: hisC (QQX03_04400); aromatic-amino-acid transaminase: QQX03_10990.
